Ras-related protein Rap-1A (Rap1a, UniProt P62836)

Organism: Rattus norvegicus

Function
Induces morphological reversion of a cell line transformed by a Ras oncogene. Counteracts the mitogenic function of Ras, at least partly because it can interact with Ras GAPs and RAF in a competitive manner. Together with ITGB1BP1, regulates KRIT1 localization to microtubules and membranes (By similarity). Plays a role in nerve growth factor (NGF)-induced neurite outgrowth. Plays a role in the regulation of embryonic blood vessel formation. Involved in the establishment of basal endothelial barrier function. May be involved in the regulation of the vascular endothelial growth factor receptor KDR expression at endothelial cell-cell junctions.

Reactions catalysed
Dual specificity mitogen-activated protein kinase kinase 2 => Dual specificity mitogen-activated protein kinase kinase 2 + Phosphate

Reactions it takes part in
cAMP + Rap guanine nucleotide exchange factor 3 + Guanosine triphosphate + Ras-related protein Rap-1A => Guanosine diphosphate + Ras-related protein Rap-1A; catalysed by Rap guanine nucleotide exchange factor 3